L-methionine biosynthesis via salvage pathway in Rubripirellula tenax

Class: Amino-acid biosynthesis. Proteins placed by automatic annotation (unreviewed entries).

Sub-pathway: L-methionine from S-methyl-5-thio-alpha-D-ribose 1-phosphate
Step 1 of 6: S-methyl-5-thioribose-1-phosphate isomerase (EC 5.3.1.23). Genes: mtnA (Poly51_15640, A0A5C6FF13)
  5-(methylsulfanyl)-alpha-D-ribose 1-phosphate = 5-(methylsulfanyl)-D-ribulose 1-phosphate [RHEA:19989]
